MapMan bin: Protein biosynthesis > ribosome biogenesis > rRNA biosynthesis > ITS1 rRNA removal > pre-rRNA processing endonuclease (NOB1)
Species: Asparagus officinalis
Database: MapMan bin assignment (PLAZA 5.0)
Identifier: 17.1.1.8.3
Parent bin: Protein biosynthesis > ribosome biogenesis > rRNA biosynthesis > ITS1 rRNA removal

Genes assigned to this bin (1):
- evm.TU.AsparagusV1_01.1311.V1.1
